Purine and Pyrimidine Biosynthesis in Marinomonas profundimaris D104
Subsystem of EMBL GEMs Marinomonas profundimaris D104, a genome-scale metabolic model of Marinomonas profundimaris D104. It holds 22 reactions and 23 genes.
The model file names no subsystems; reactions are grouped by the subsystem or pathway that their identifiers have in BiGG, VMH, KEGG or MetaCyc, so a group may be only a fragment of its pathway.

reaction | equation | compartment | EC | gene rule | PMID
ADSS: Adenylosuccinate synthase | L-Aspartate + GTP + IMP => N6-(1,2-Dicarboxyethyl)-AMP + GDP + 2 H+ + Phosphate | cytosol | 6.3.4.4 | WP_031214617.1 | -
ADSL1r: Adenylsuccinate lyase | N6-(1,2-Dicarboxyethyl)-AMP <=> AMP + Fumarate | cytosol | 4.3.2.2 | WP_024025277.1 | -
ADSL2r: Adenylosuccinate lyase | (S)-2-[5-Amino-1-(5-phospho-D-ribosyl)imidazole-4-carboxamido]succinate <=> 5-Amino-1-(5-Phospho-D-ribosyl)imidazole-4-carboxamide + Fumarate | cytosol | 4.3.2.2 | WP_024025277.1 | -
AICART: Phosphoribosylaminoimidazolecarboxamide formyltransferase | 10-Formyltetrahydrofolate + 5-Amino-1-(5-Phospho-D-ribosyl)imidazole-4-carboxamide <=> 5-Formamido-1-(5-phospho-D-ribosyl)imidazole-4-carboxamide + 5,6,7,8-Tetrahydrofolate | cytosol | 2.1.2.3 | WP_031215164.1 | -
IMPC: IMP cyclohydrolase | H2O + IMP <=> 5-Formamido-1-(5-phospho-D-ribosyl)imidazole-4-carboxamide | cytosol | 3.5.4.10 | WP_031215164.1 | -
GARFT: Phosphoribosylglycinamide formyltransferase | 10-Formyltetrahydrofolate + N1-(5-Phospho-D-ribosyl)glycinamide <=> N2-Formyl-N1-(5-phospho-D-ribosyl)glycinamide + H+ + 5,6,7,8-Tetrahydrofolate | cytosol | 2.1.2.2 | WP_024022584.1 | -
PRFGS: Phosphoribosylformylglycinamidine synthase | ATP + N2-Formyl-N1-(5-phospho-D-ribosyl)glycinamide + L-Glutamine + H2O => ADP + 2-(Formamido)-N1-(5-phospho-D-ribosyl)acetamidine + L-Glutamate + H+ + Phosphate | cytosol | 6.3.5.3 | WP_024025590.1 | -
PRAIS: Phosphoribosylaminoimidazole synthase | ATP + 2-(Formamido)-N1-(5-phospho-D-ribosyl)acetamidine => ADP + 5-amino-1-(5-phospho-D-ribosyl)imidazole + 2 H+ + Phosphate | cytosol | 6.3.3.1 | WP_024022585.1 | -
AIRC2: Phosphoribosylaminoimidazole carboxylase | 5-amino-1-(5-phospho-D-ribosyl)imidazole + ATP + Bicarbonate => 5-phosphoribosyl-5-carboxyaminoimidazole + ADP + H+ + Phosphate | cytosol | 6.3.4.18 | WP_024025003.1 | -
AIRC3: Phosphoribosylaminoimidazole carboxylase (mutase rxn) | 5-amino-1-(5-phospho-D-ribosyl)imidazole-4-carboxylate <=> 5-phosphoribosyl-5-carboxyaminoimidazole | cytosol | 5.4.99.18 | WP_031215233.1 | -
ASPCT: Aspartate carbamoyltransferase | L-Aspartate + Carbamoyl phosphate => N-Carbamoyl-L-aspartate + H+ + Phosphate | cytosol | 2.1.3.2 | WP_024023783.1 | -
DHORTS: Dihydroorotase | (S)-Dihydroorotate + H2O <=> N-Carbamoyl-L-aspartate + H+ | cytosol | 3.5.2.3 | WP_024023101.1 or WP_024023782.1 | -
CTPS2: CTP synthase (glutamine) | ATP + L-Glutamine + H2O + UTP => ADP + CTP + L-Glutamate + 2 H+ + Phosphate | cytosol | 6.3.4.2 | WP_024025170.1 | -
DHORDi: Dihydoorotic acid dehydrogenase  irreversible | (S)-Dihydroorotate + O2 => Hydrogen peroxide + Orotate | cytosol | 1.3.99.11 | WP_024022869.1 | -
ORPT: Orotate phosphoribosyltransferase | Orotidine 5'-phosphate + Diphosphate <=> Orotate + 5-Phospho-alpha-D-ribose 1-diphosphate | cytosol | 2.4.2.10 | WP_024023748.1 | -
GLUPRT: Glutamine phosphoribosyldiphosphate amidotransferase | L-Glutamine + H2O + 5-Phospho-alpha-D-ribose 1-diphosphate => L-Glutamate + Diphosphate + 5-Phospho-beta-D-ribosylamine | cytosol | 2.4.2.14 | WP_024022719.1 | -
PRAGSr: Phosphoribosylglycinamide synthase | ATP + Glycine + 5-Phospho-beta-D-ribosylamine <=> ADP + N1-(5-Phospho-D-ribosyl)glycinamide + H+ + Phosphate | cytosol | 6.3.4.13 | WP_024024884.1 | -
IMPD: IMP dehydrogenase | H2O + IMP + Nicotinamide adenine dinucleotide => H+ + Nicotinamide adenine dinucleotide - reduced + Xanthosine 5'-phosphate | cytosol | 1.1.1.205 | WP_024023694.1 or WP_024024082.1 or WP_024024768.1 | -
GMPS: GMP synthase | ATP + Ammonium + Xanthosine 5'-phosphate => AMP + GMP + 2 H+ + Diphosphate | cytosol | 6.3.5.2 | WP_024023167.1 | -
GMPS2: GMP synthase | ATP + L-Glutamine + H2O + Xanthosine 5'-phosphate => AMP + L-Glutamate + GMP + 2 H+ + Diphosphate | cytosol | 6.3.5.2 | WP_024023167.1 or WP_024024081.1 | -
OMPDC: Orotidine-5'-phosphate decarboxylase | H+ + Orotidine 5'-phosphate => CO2 + UMP | cytosol | 4.1.1.23 | WP_024025225.1 | -
PRASCSi: Phosphoribosylaminoimidazolesuccinocarboxamide synthase | 5-amino-1-(5-phospho-D-ribosyl)imidazole-4-carboxylate + L-Aspartate + ATP => (S)-2-[5-Amino-1-(5-phospho-D-ribosyl)imidazole-4-carboxamido]succinate + ADP + H+ + Phosphate | cytosol | 6.3.2.6 | WP_024025527.1 | -

Genes: WP_024025277.1, WP_031214617.1, WP_031215164.1, WP_024025003.1, WP_031215233.1, WP_024023783.1, WP_024025170.1, WP_024022869.1, WP_024023101.1, WP_024023782.1, WP_024022584.1, WP_024022719.1, WP_024023167.1, WP_024024081.1, WP_024023694.1, WP_024024082.1, WP_024024768.1, WP_024025225.1, WP_024023748.1, WP_024024884.1, WP_024022585.1, WP_024025527.1, WP_024025590.1